EMBL GEMs Coprothermobacter proteolyticus DSM 5265: Central Metabolism
Organism: Coprothermobacter proteolyticus DSM 5265
6 reactions and 4 genes.
The model file names no subsystems; reactions are grouped by the subsystem or pathway that their identifiers have in BiGG, VMH, KEGG or MetaCyc, so a group may be only a fragment of its pathway.

reaction | equation | compartment | EC | gene rule | PMID
IBTMr: Isobutyryl-CoA mutase | Butanoyl-CoA <=> Isobutyryl-CoA | cytosol | 5.4.99.13 | WP_012544401.1 and WP_041735712.1 | -
INS2D: Inositol 2-dehydrogenase | Myo-Inositol + NAD+ => H+ + NADH + 2-Inosose | cytosol | 1.1.1.18 | - | -
OCOAT1: 3-oxoacid CoA-transferase (Succinyl-CoA: acetoacetate) | Acetoacetate + Succinyl-CoA => Acetoacetyl-CoA + Succinate | cytosol | 2.8.3.5 | WP_012543726.1 | -
OCOAT3r: 3-oxoacid CoA-transferase (Succinyl-CoA: 4-hydroxybutanoate) | Gamma-hydroxybutyrate + Succinyl-CoA <=> Succinate + 4-Hydroxybutanoyl-CoA | cytosol | - | WP_012543726.1 | -
PPDK: Pyruvate,phosphate dikinase. | ATP + Phosphate + Pyruvate => AMP + H+ + Phosphoenolpyruvate + Diphosphate | cytosol | 2.7.9.1 | WP_012544535.1 | -
VACOAI: Vinylacetyl-CoA Delta-isomerase | Vinylacetyl-CoA <=> Crotonoyl-CoA | cytosol | 5.3.3.3 | - | -